Galactose metabolism in Nocardiopsis alborubida

Class: Carbohydrate metabolism. Proteins placed by automatic annotation (unreviewed entries).

Member: galactokinase (EC 2.7.1.6). Genes: galK (HGB44_15285, A0A7X6MDH3)
  alpha-D-galactose + ATP = alpha-D-galactose 1-phosphate + ADP + H(+) [RHEA:13553]
Member: UDP-glucose--hexose-1-phosphate uridylyltransferase (EC 2.7.7.12). Genes: galT (HGB44_15295, A0A7X6MCQ2)
  alpha-D-galactose 1-phosphate + UDP-alpha-D-glucose = alpha-D-glucose 1-phosphate + UDP-alpha-D-galactose [RHEA:13989]
Member: UDP-glucose 4-epimerase (EC 5.1.3.2). Genes: galE (HGB44_11790, A0A7X6MBG4), galE (HGB44_15290, A0A7X6MGC0), galE (HGB44_21785, A0A7X6MGV2)
  UDP-alpha-D-glucose = UDP-alpha-D-galactose [RHEA:22168]
